EMBL GEMs Haloglycomyces albus DSM 45210: Glycolysis
Organism: Haloglycomyces albus DSM 45210
3 reactions and 2 genes.
The model file names no subsystems; reactions are grouped by the subsystem or pathway that their identifiers have in BiGG, VMH, KEGG or MetaCyc, so a group may be only a fragment of its pathway.

reaction | equation | compartment | EC | gene rule | PMID
Dehydrogluconokinase | ATP + 2 H+ + 2-Dehydro-D-gluconate -> ADP + 6-Phospho-2-dehydro-D-gluconate | cytosol | 2.7.1.13 | WP_029768062.1 | -
Phosphogluconate 2 dehydrogenase | NADPH + 6-Phospho-2-dehydro-D-gluconate <-> 6-Phospho-D-gluconate + 2 H+ + NADP+ | cytosol | 1.1.1.43 | WP_025274278.1 | -
GADktpp | FAD [cytosol] + D-Gluconate [periplasm] <-> FADH2 [cytosol] + 2-Dehydro-D-gluconate [periplasm] | several | 1.1.99.3 | - | -

Genes: WP_029768062.1, WP_025274278.1